Bacterial secretion system - Paracoccus kondratievae
KEGG pathway pkd03070
Organism: Paracoccus kondratievae (Prokaryotes > Bacteria > Alphaproteobacteria > Paracoccus)
Projected from a reference pathway through KEGG orthologs, so not all of it need apply to this organism.
Class: Environmental Information Processing > Membrane transport

Gram-negative bacteria secrete a wide range of proteins whose functions include biogenesis of organelles, such as pilli and flagella, nutrient acquisition, virulence, and efflux of drugs and other toxins. Six distinct secretion systems have been shown to mediate protein export through the inner and outer membranes of Gram-negative bacteria. These pathways are highly conserved throughout the Gram-negative bacterial species. In Gram-positive bacteria, secreted proteins are commonly translocated across the single membrane by the Sec pathway or the two-arginine (Tat) pathway.

Genes
  F8A10_10875: TolC family outer membrane protein [K12340]
  F8A10_16740: EscJ/YscJ/HrcJ family type III secretion inner membrane ring protein [K03222]
  F8A10_16770: EscR/YscR/HrcR family type III secretion system export apparatus protein [K03226]
  F8A10_16775: EscS/YscS/HrcS family type III secretion system export apparatus protein [K03227]
  F8A10_16870: EscS/YscS/HrcS family type III secretion system export apparatus protein [K03227]
  F8A10_16785: hypothetical protein [K03229]
  F8A10_16880: hypothetical protein [K03229]
  F8A10_16705: EscV/YscV/HrcV family type III secretion system export apparatus protein [K03230]
  F8A10_16755: FliI/YscN family ATPase [K03224; EC 7.4.2.8]
  F8A10_16765: hypothetical protein [K03225]
  F8A10_16750: hypothetical protein [K03223]
  secD (F8A10_11250): protein translocase subunit SecD [K03072]
  secF (F8A10_11245): protein translocase subunit SecF [K03074]
  secE (F8A10_09135): preprotein translocase subunit SecE [K03073]
  secG (F8A10_05840): preprotein translocase subunit SecG [K03075]
  secY (F8A10_08950): preprotein translocase subunit SecY [K03076]
  yajC (F8A10_11255): preprotein translocase subunit YajC [K03210]
  yidC (F8A10_04895): membrane protein insertase YidC [K03217]
  secA (F8A10_09860): preprotein translocase subunit SecA [K03070; EC 7.4.2.8]
  ftsY (F8A10_07345): signal recognition particle-docking protein FtsY [K03110]
  secB (F8A10_11145): protein-export chaperone SecB [K03071]
  F8A10_08020: signal recognition particle protein [K03106; EC 3.6.5.4]
  F8A10_05040: sec-independent translocation protein MttA [K03116]
  tatB (F8A10_05045): twin-arginine translocase subunit TatB [K03117]
  tatC (F8A10_05050): twin-arginine translocase subunit TatC [K03118]
  traG (F8A10_15415): IncP-type conjugal transfer protein TraG [K03205; EC 7.4.2.8]
  traG (F8A10_03880): IncP-type conjugal transfer protein TraG [K03205; EC 7.4.2.8]
  traG (F8A10_15825): IncP-type conjugal transfer protein TraG [K03205; EC 7.4.2.8]
  tssI (F8A10_15260): type VI secretion system tip protein VgrG [K11904]
  tssI (F8A10_11980): type VI secretion system tip protein VgrG [K11904]
  tssI (F8A10_17220): type VI secretion system tip protein VgrG [K11904]
  tssI (F8A10_03500): type VI secretion system tip protein VgrG [K11904]
  F8A10_14945: type VI secretion system tube protein Hcp [K11903]
  tssM (F8A10_14990): type VI secretion system membrane subunit TssM [K11891]
  F8A10_14995: OmpA family protein [K11892]
  tssH (F8A10_14925): type VI secretion system ATPase TssH [K11907]

Compounds on the reference map, across all species
ATP
